Histidine biosynthesis in Apilactobacillus kunkeei DSMZ 12361

Genome GCF_019575995.1 (Bacilli); 1 of 11 orthologous groups present.

- PrsA, Phosphoribosylpyrophosphate synthetase (COG0462; EC 2.7.6.1): K2W83_RS01500 (WP_034532467.1, 326 aa), K2W83_RS04475 (WP_054450211.1, 318 aa)
Not found in this genome: HisG (COG0040), HisI2 (COG0140), HisI1 (COG0139), HisA (COG0106), HisF (COG0107), HisH (COG0118), HisB2 (COG0131), HisB1/GmhB (COG0241), HIS2 (COG1387), HisD (COG0141)
